Organism: Leptocoma aspasia. Proteins placed by automatic annotation (unreviewed entries).

Sub-pathway: N-acetyl-alpha-D-glucosamine 1-phosphate from alpha-D-glucosamine 6-phosphate (route I)
Step 1 of 2: glucosamine-phosphate N-acetyltransferase (EC 2.3.1.4). Genes: Gnpnat1 (LEPASP_R12742, A0A7L0VRT8)
  D-glucosamine 6-phosphate + acetyl-CoA = N-acetyl-D-glucosamine 6-phosphate + CoA + H(+) [RHEA:10292]
Step 2 of 2: phosphoacetylglucosamine mutase (EC 5.4.2.3). Genes: Pgm3 (LEPASP_R08429, A0A7L0VUL7)
  N-acetyl-alpha-D-glucosamine 1-phosphate = N-acetyl-D-glucosamine 6-phosphate [RHEA:23804]

Pathway: UDP-N-acetyl-alpha-D-glucosamine biosynthesis (nucleotide-sugar biosynthesis) in Leptocoma aspasia.
